Wybutosine-tRNA(Phe) biosynthesis in Loxia leucoptera

Class: tRNA modification. Proteins placed by automatic annotation (unreviewed entries).

Member: tRNA(Phe) 7-[(3-amino-3-carboxypropyl)-4-demethylwyosine(37)-N(4)]-methyltransferase (EC 2.1.1.282). Genes: Tyw3 (LOXLEU_R14248, A0A7K9GMZ0)
  4-demethyl-7-[(3S)-3-amino-3-carboxypropyl]wyosine(37) in tRNA(Phe) + S-adenosyl-L-methionine = 7-[(3S)-3-amino-3-carboxypropyl]wyosine(37) in tRNA(Phe) + S-adenosyl-L-homocysteine + H(+) [RHEA:36635]
Member: tRNA(Phe) {7-[3-amino-3-(methoxycarbonyl)propyl]wyosine(37)-N}-methoxycarbonyltransferase (EC 2.3.1.231); tRNA(Phe) [7-(3-amino-3-carboxypropyl)wyosine(37)-O]-methyltransferase (EC 2.1.1.290). Genes: Lcmt2 (LOXLEU_R06788, A0A7K9GCP0)
  7-[(3S)-(3-amino-3-methoxycarbonyl)propyl]wyosine(37) in tRNA(Phe) + S-adenosyl-L-methionine + CO2 = wybutosine(37) in tRNA(Phe) + S-adenosyl-L-homocysteine + 2 H(+) [RHEA:37119]
  7-[(3S)-3-amino-3-carboxypropyl]wyosine(37) in tRNA(Phe) + S-adenosyl-L-methionine = 7-[(3S)-(3-amino-3-methoxycarbonyl)propyl]wyosine(37) in tRNA(Phe) + S-adenosyl-L-homocysteine [RHEA:36903]
Other members. Genes: Tyw1 (LOXLEU_R05268, A0A7K9H4R4)
